Thiamine diphosphate biosynthesis in Phlebiopsis gigantea 11061_1 CR5-6

Class: Cofactor biosynthesis. Proteins placed by automatic annotation (unreviewed entries).

Sub-pathway: thiamine diphosphate from thiamine
Step 1 of 1: thiamine diphosphokinase (EC 2.7.6.2). Genes: PHLGIDRAFT_25280 (A0A0C3RV20)
  thiamine + ATP = thiamine diphosphate + AMP + H(+) [RHEA:11576]

Sub-pathway: thiamine phosphate from 4-amino-2-methyl-5-diphosphomethylpyrimidine and 4-methyl-5-(2-phosphoethyl)-thiazole
Step 1 of 1: thiamine phosphate synthase (EC 2.5.1.3); hydroxyethylthiazole kinase (EC 2.7.1.50). Genes: PHLGIDRAFT_24498 (A0A0C3S772)
  2-(2-carboxy-4-methylthiazol-5-yl)ethyl phosphate + 4-amino-2-methyl-5-(diphosphooxymethyl)pyrimidine + 2 H(+) = thiamine phosphate + CO2 + diphosphate [RHEA:47848]
  2-[(2R,5Z)-2-carboxy-4-methylthiazol-5(2H)-ylidene]ethyl phosphate + 4-amino-2-methyl-5-(diphosphooxymethyl)pyrimidine + 2 H(+) = thiamine phosphate + CO2 + diphosphate [RHEA:47844]
  4-methyl-5-(2-phosphooxyethyl)-thiazole + 4-amino-2-methyl-5-(diphosphooxymethyl)pyrimidine + H(+) = thiamine phosphate + diphosphate [RHEA:22328]
  5-(2-hydroxyethyl)-4-methylthiazole + ATP = 4-methyl-5-(2-phosphooxyethyl)-thiazole + ADP + H(+) [RHEA:24212]
